Lysine degradation - Kangiella geojedonensis
KEGG pathway kge00310
Organism: Kangiella geojedonensis (Prokaryotes > Bacteria > other Gammaproteobacteria > Kangiella)
Genes are placed on KEGG's reference pathway by orthology. The organism may not use every step.
Class: Metabolism > Amino acid metabolism

Reactions
  5-Oxopentanoate <=> Glutarate. 5-Oxopentanoate + NAD+ + H2O <=> Glutarate + NADH + H+ (R02401, EC 1.2.1.20). Catalysed by succinate-semialdehyde dehydrogenase / glutarate-semialdehyde dehydrogenase: TQ33_1098.
  Glutaryl-CoA => Crotonoyl-CoA. Glutaryl-CoA + Electron-transferring flavoprotein <=> Crotonoyl-CoA + Reduced electron-transferring flavoprotein + CO2 (R02488, EC 1.3.8.6). Catalysed by glutaryl-CoA dehydrogenase: TQ33_1065.
  Crotonoyl-CoA => (S)-3-Hydroxybutanoyl-CoA. (S)-3-Hydroxybutanoyl-CoA <=> Crotonoyl-CoA + H2O (R03026, EC 4.2.1.17). Catalysed by 3-hydroxyacyl-CoA dehydrogenase / enoyl-CoA hydratase / 3-hydroxybutyryl-CoA epimerase: TQ33_0560; 3-hydroxyacyl-CoA dehydrogenase / enoyl-CoA hydratase / 3-hydroxybutyryl-CoA epimerase / enoyl-CoA isomerase: TQ33_0012.
  (S)-3-Hydroxybutanoyl-CoA <=> Acetoacetyl-CoA. (S)-3-Hydroxybutanoyl-CoA + NAD+ <=> Acetoacetyl-CoA + NADH + H+ (R01975, EC 1.1.1.35). Catalysed by 3-hydroxyacyl-CoA dehydrogenase / enoyl-CoA hydratase / 3-hydroxybutyryl-CoA epimerase: TQ33_0560; 3-hydroxyacyl-CoA dehydrogenase / enoyl-CoA hydratase / 3-hydroxybutyryl-CoA epimerase / enoyl-CoA isomerase: TQ33_0012.
  Acetoacetyl-CoA => Acetyl-CoA. 2 Acetyl-CoA <=> CoA + Acetoacetyl-CoA (R00238, EC 2.3.1.9). Catalysed by acetyl-CoA C-acetyltransferase: TQ33_1248.
  L-2-Aminoadipate 6-semialdehyde <=> L-2-Aminoadipate (R13037). Catalysed by L-aminoadipate-semialdehyde dehydrogenase: TQ33_1007.
  [Dihydrolipoyllysine-residue succinyltransferase] S-glutaryldihydrolipoyllysine => Glutaryl-CoA. Glutaryl-CoA + Enzyme N6-(dihydrolipoyl)lysine <=> CoA + [Dihydrolipoyllysine-residue succinyltransferase] S-glutaryldihydrolipoyllysine (R02571, EC 2.3.1.61). Catalysed by 2-oxoglutarate dehydrogenase E2 component (dihydrolipoamide succinyltransferase): TQ33_0909.
  Enzyme N6-(dihydrolipoyl)lysine => Enzyme N6-(lipoyl)lysine. Enzyme N6-(dihydrolipoyl)lysine + NAD+ <=> Enzyme N6-(lipoyl)lysine + NADH + H+ (R07618, EC 1.8.1.4). Catalysed by dihydrolipoyl dehydrogenase: TQ33_1675.
  D-Lysine <=> 6-Amino-2-oxohexanoate. D-Lysine + 2-Oxo acid <=> 6-Amino-2-oxohexanoate + D-Amino acid (R02851, EC 2.6.1.21). Catalysed by D-alanine transaminase: TQ33_2025.
